A KEGG organism pathway
Organism: Paenibacillus kyungheensis (Prokaryotes > Bacteria > Bacilli > Paenibacillus)
The steps and any description are KEGG's general ones. This genome's genes are matched to them by orthology.
Only part of this genome's gene assignments is listed here.

Reaction sequence 1
Step 1: Uracil <=> 5,6-Dihydrouracil. 5,6-Dihydrouracil + NAD+ <=> Uracil + NADH + H+ (R00977, EC 1.3.1.1). Catalysed by dihydropyrimidine dehydrogenase (NAD+) subunit PreT: PQ456_03130; dihydropyrimidine dehydrogenase (NAD+) subunit PreA: preA (PQ456_03125).
Step 2: 5,6-Dihydrouracil <=> 3-Ureidopropionate. 5,6-Dihydrouracil + H2O <=> 3-Ureidopropionate (R02269, EC 3.5.2.2). Catalysed by dihydropyrimidinase: hydA (PQ456_03120).
Step 3: 3-Ureidopropionate <=> beta-Alanine. 3-Ureidopropionate + H2O <=> beta-Alanine + CO2 + Ammonia (R00905, EC 3.5.1.6). Catalysed by beta-ureidopropionase / N-carbamoyl-L-amino-acid hydrolase: PQ456_00905.
Step 4: New starting compound: Thymine => (R)-5,6-Dihydrothymine. (R)-5,6-Dihydrothymine + NAD+ <=> Thymine + NADH + H+ (R11026, EC 1.3.1.1). Catalysed by dihydropyrimidine dehydrogenase (NAD+) subunit PreT: PQ456_03130; dihydropyrimidine dehydrogenase (NAD+) subunit PreA: preA.
Step 5: (R)-5,6-Dihydrothymine => (R)-3-Ureidoisobutyrate. (R)-5,6-Dihydrothymine + H2O <=> (R)-3-Ureidoisobutyrate (R03055, EC 3.5.2.2). Catalysed by dihydropyrimidinase: hydA.
Step 6: (R)-3-Ureidoisobutyrate => (R)-3-Amino-2-methylpropanoate. (R)-3-Ureidoisobutyrate + H2O <=> (R)-3-Amino-2-methylpropanoate + CO2 + Ammonia (R04666, EC 3.5.1.6). Catalysed by beta-ureidopropionase / N-carbamoyl-L-amino-acid hydrolase: PQ456_00905.

Further reactions
- 3-Oxopropanoate => Acetyl-CoA. 3-Oxopropanoate + CoA + NAD+ <=> Acetyl-CoA + CO2 + NADH + H+ (R00705, EC 1.2.1.18, 1.2.1.27). Catalysed by malonate-semialdehyde dehydrogenase (acetylating) / methylmalonate-semialdehyde dehydrogenase: iolA (PQ456_17540).
- 3-Oxopropanoate => Acetyl-CoA. 3-Oxopropanoate + CoA + NADP+ <=> Acetyl-CoA + CO2 + NADPH + H+ (R00706, EC 1.2.1.18). Catalysed by malonate-semialdehyde dehydrogenase (acetylating) / methylmalonate-semialdehyde dehydrogenase: iolA.
- beta-Alanine => Pantothenate. ATP + (R)-Pantoate + beta-Alanine <=> AMP + Diphosphate + Pantothenate (R02473, EC 6.3.2.1). Catalysed by pantoate--beta-alanine ligase: panC (PQ456_13940).
- L-Aspartate => beta-Alanine. L-Aspartate <=> beta-Alanine + CO2 (R00489, EC 4.1.1.11). Catalysed by aspartate 1-decarboxylase: PQ456_13935.
- 3-Aminopropanal => beta-Alanine. 3-Aminopropanal + NAD+ + H2O <=> beta-Alanine + NADH + H+ (R00904, EC 1.2.1.3). Catalysed by aldehyde dehydrogenase (NAD+): PQ456_01985, PQ456_09455, PQ456_11185.
- 4-Aminobutyraldehyde => 4-Aminobutanoate. 4-Aminobutyraldehyde + NAD+ + H2O <=> 4-Aminobutanoate + NADH + H+ (R02549, EC 1.2.1.3). Catalysed by aldehyde dehydrogenase (NAD+): PQ456_01985, PQ456_09455, PQ456_11185.

This pathway is beta-Alanine metabolism - Paenibacillus kyungheensis.
KEGG pathway pka00410
Class: Metabolism > Metabolism of other amino acids

Modules complete in this genome
- Pyrimidine degradation, uracil => beta-alanine, thymine => 3-aminoisobutanoate (M00046)
